A KEGG organism pathway
Organism: Thermoleptolyngbya sichuanensis (Prokaryotes > Bacteria > Cyanobacteriota > Thermoleptolyngbya)
Projected from a reference pathway through KEGG orthologs, so not all of it need apply to this organism.

[Reactions]
  Hexadecanoic acid <=> Palmitoyl-CoA. ATP + Hexadecanoic acid + CoA <=> AMP + Palmitoyl-CoA + Diphosphate (R01280, EC 6.2.1.3). Catalysed by long-chain-fatty-acid---CoA ligase: HPC62_22245.
  Primary alcohol <=> Aldehyde. Primary alcohol + NAD+ <=> Aldehyde + NADH + H+ (R00623, EC 1.1.1.1). Catalysed by acetaldehyde dehydrogenase / alcohol dehydrogenase: adhE (HPC62_18730).

Name of this pathway: Fatty acid degradation - Thermoleptolyngbya sichuanensis
KEGG pathway theu00071
Class: Metabolism > Lipid metabolism

[Modules complete in this genome]
  beta-Oxidation, acyl-CoA synthesis (M00086)
